Organism: Danaus plexippus plexippus. Proteins placed by automatic annotation (unreviewed entries).

Sub-pathway: 5-phospho-alpha-D-ribose 1-diphosphate from D-ribose 5-phosphate (route I)
Step 1 of 1: ribose-phosphate diphosphokinase (EC 2.7.6.1). Genes: KGM_209694 (A0A212ERK4)
  D-ribose 5-phosphate + ATP = 5-phospho-alpha-D-ribose 1-diphosphate + AMP + H(+) [RHEA:15609]

Not placed at a step:
Other members. Genes: KGM_204830 (A0A212F3H0)

Pathway: 5-phospho-alpha-D-ribose 1-diphosphate biosynthesis (metabolic intermediate biosynthesis) in Danaus plexippus plexippus.
